# Carubv10018770m.g targets

Organism: Capsella rubella
Source: PlantRegMap
Method: promoter motif matches that lie in conserved elements or pass the FunTFBS conservation filter

Targets with a functional binding site (FunTFBS) (510):
Carubv10000044m.g, Carubv10000054m.g, Carubv10000128m.g, Carubv10000151m.g, Carubv10000184m.g, Carubv10000190m.g, Carubv10000192m.g, Carubv10000193m.g, Carubv10000205m.g, Carubv10000236m.g, Carubv10000237m.g, Carubv10000253m.g, Carubv10000279m.g, Carubv10000355m.g, Carubv10000453m.g, Carubv10000488m.g, Carubv10000515m.g, Carubv10000591m.g, Carubv10000595m.g, Carubv10000685m.g, Carubv10000817m.g, Carubv10000968m.g, Carubv10001009m.g, Carubv10001111m.g, Carubv10001137m.g,
Carubv10001186m.g, Carubv10001195m.g, Carubv10001247m.g, Carubv10001297m.g, Carubv10001355m.g, Carubv10001381m.g, Carubv10001383m.g, Carubv10001437m.g, Carubv10001475m.g, Carubv10001550m.g, Carubv10001581m.g, Carubv10001681m.g, Carubv10001701m.g, Carubv10001704m.g, Carubv10001707m.g, Carubv10001718m.g, Carubv10001723m.g, Carubv10001794m.g, Carubv10001819m.g, Carubv10001876m.g, Carubv10001966m.g, Carubv10002023m.g, Carubv10002135m.g, Carubv10002217m.g, Carubv10002289m.g,
Carubv10002336m.g, Carubv10002375m.g, Carubv10002408m.g, Carubv10002547m.g, Carubv10002584m.g, Carubv10002627m.g, Carubv10002752m.g, Carubv10002771m.g, Carubv10003041m.g, Carubv10003094m.g, Carubv10003280m.g, Carubv10003437m.g, Carubv10003443m.g, Carubv10003474m.g, Carubv10003488m.g, Carubv10003503m.g, Carubv10003610m.g, Carubv10003640m.g, Carubv10003682m.g, Carubv10004084m.g, Carubv10004244m.g, Carubv10004251m.g, Carubv10004258m.g, Carubv10004435m.g, Carubv10004481m.g,
Carubv10004494m.g, Carubv10004519m.g, Carubv10004561m.g, Carubv10004578m.g, Carubv10004588m.g, Carubv10004591m.g, Carubv10004613m.g, Carubv10004643m.g, Carubv10004691m.g, Carubv10004693m.g, Carubv10004739m.g, Carubv10004808m.g, Carubv10004835m.g, Carubv10004840m.g, Carubv10004859m.g, Carubv10004926m.g, Carubv10005022m.g, Carubv10005058m.g, Carubv10005103m.g, Carubv10005109m.g, Carubv10005138m.g, Carubv10005227m.g, Carubv10005241m.g, Carubv10005300m.g, Carubv10005360m.g,
Carubv10005376m.g, Carubv10005416m.g, Carubv10005447m.g, Carubv10005494m.g, Carubv10005536m.g, Carubv10005546m.g, Carubv10005586m.g, Carubv10005612m.g, Carubv10005640m.g, Carubv10005669m.g, Carubv10005760m.g, Carubv10005779m.g, Carubv10005885m.g, Carubv10005901m.g, Carubv10005926m.g, Carubv10005961m.g, Carubv10005975m.g, Carubv10005979m.g, Carubv10006180m.g, Carubv10006369m.g, Carubv10006709m.g, Carubv10006765m.g, Carubv10006827m.g, Carubv10006965m.g, Carubv10007043m.g,
Carubv10007046m.g, Carubv10007090m.g, Carubv10007414m.g, Carubv10007623m.g, Carubv10007652m.g, Carubv10007728m.g, Carubv10008159m.g, Carubv10008160m.g, Carubv10008177m.g, Carubv10008204m.g, Carubv10008224m.g, Carubv10008285m.g, Carubv10008328m.g, Carubv10008345m.g, Carubv10008381m.g, Carubv10008397m.g, Carubv10008624m.g, Carubv10008638m.g, Carubv10008669m.g, Carubv10008678m.g, Carubv10008685m.g, Carubv10008692m.g, Carubv10008732m.g, Carubv10008738m.g, Carubv10008806m.g,
Carubv10008884m.g, Carubv10008892m.g, Carubv10008909m.g, Carubv10008920m.g, Carubv10008948m.g, Carubv10008991m.g, Carubv10009227m.g, Carubv10009346m.g, Carubv10009359m.g, Carubv10009365m.g, Carubv10009431m.g, Carubv10009444m.g, Carubv10009449m.g, Carubv10009494m.g, Carubv10009536m.g, Carubv10009552m.g, Carubv10009556m.g, Carubv10009603m.g, Carubv10009653m.g, Carubv10009674m.g, Carubv10009676m.g, Carubv10009704m.g, Carubv10009825m.g, Carubv10010001m.g, Carubv10010027m.g,
Carubv10010031m.g, Carubv10010052m.g, Carubv10010067m.g, Carubv10010109m.g, Carubv10010116m.g, Carubv10010151m.g, Carubv10010239m.g, Carubv10010277m.g, Carubv10010280m.g, Carubv10010285m.g, Carubv10010293m.g, Carubv10010297m.g, Carubv10010298m.g, Carubv10010337m.g, Carubv10010472m.g, Carubv10010543m.g, Carubv10010569m.g, Carubv10010576m.g, Carubv10010598m.g, Carubv10010647m.g, Carubv10010689m.g, Carubv10010706m.g, Carubv10010893m.g, Carubv10010931m.g, Carubv10011053m.g,
Carubv10011076m.g, Carubv10011102m.g, Carubv10011162m.g, Carubv10011301m.g, Carubv10011375m.g, Carubv10011413m.g, Carubv10011417m.g, Carubv10011451m.g, Carubv10011505m.g, Carubv10011564m.g, Carubv10011596m.g, Carubv10011620m.g, Carubv10011733m.g, Carubv10011849m.g, Carubv10011926m.g, Carubv10011943m.g, Carubv10011970m.g, Carubv10012274m.g, Carubv10012341m.g, Carubv10012347m.g, Carubv10012387m.g, Carubv10012389m.g, Carubv10012464m.g, Carubv10012486m.g, Carubv10012506m.g,
Carubv10012617m.g, Carubv10012806m.g, Carubv10012856m.g, Carubv10012874m.g, Carubv10012883m.g, Carubv10012900m.g, Carubv10012945m.g, Carubv10012955m.g, Carubv10012959m.g, Carubv10013048m.g, Carubv10013058m.g, Carubv10013098m.g, Carubv10013161m.g, Carubv10013173m.g, Carubv10013284m.g, Carubv10013296m.g, Carubv10013312m.g, Carubv10013331m.g, Carubv10013340m.g, Carubv10013370m.g, Carubv10013409m.g, Carubv10013487m.g, Carubv10013520m.g, Carubv10013565m.g, Carubv10013587m.g,
Carubv10013628m.g, Carubv10013645m.g, Carubv10013658m.g, Carubv10013669m.g, Carubv10013771m.g, Carubv10013836m.g, Carubv10013988m.g, Carubv10014005m.g, Carubv10014060m.g, Carubv10014061m.g, Carubv10014076m.g, Carubv10014121m.g, Carubv10014230m.g, Carubv10014313m.g, Carubv10014342m.g, Carubv10014368m.g, Carubv10014398m.g, Carubv10014406m.g, Carubv10014413m.g, Carubv10014435m.g, Carubv10014499m.g, Carubv10014516m.g, Carubv10014557m.g, Carubv10014666m.g, Carubv10014692m.g,
Carubv10014785m.g, Carubv10014790m.g, Carubv10014843m.g, Carubv10014856m.g, Carubv10015050m.g, Carubv10015059m.g, Carubv10015078m.g, Carubv10015088m.g, Carubv10015104m.g, Carubv10015215m.g, Carubv10015242m.g, Carubv10015288m.g, Carubv10015321m.g, Carubv10015331m.g, Carubv10015407m.g, Carubv10015412m.g, Carubv10015456m.g, Carubv10015501m.g, Carubv10015557m.g, Carubv10015692m.g, Carubv10015756m.g, Carubv10015814m.g, Carubv10015850m.g, Carubv10015865m.g, Carubv10015867m.g,
Carubv10015895m.g, Carubv10015962m.g, Carubv10016013m.g, Carubv10016030m.g, Carubv10016043m.g, Carubv10016082m.g, Carubv10016096m.g, Carubv10016183m.g, Carubv10016395m.g, Carubv10016422m.g, Carubv10016564m.g, Carubv10016632m.g, Carubv10016634m.g, Carubv10016837m.g, Carubv10016930m.g, Carubv10016960m.g, Carubv10017034m.g, Carubv10017143m.g, Carubv10017220m.g, Carubv10017267m.g, Carubv10017291m.g, Carubv10017339m.g, Carubv10017405m.g, Carubv10017436m.g, Carubv10017472m.g,
Carubv10017542m.g, Carubv10017720m.g, Carubv10017732m.g, Carubv10017776m.g, Carubv10017781m.g, Carubv10017909m.g, Carubv10017931m.g, Carubv10017946m.g, Carubv10017955m.g, Carubv10018204m.g, Carubv10018227m.g, Carubv10018456m.g, Carubv10018481m.g, Carubv10018597m.g, Carubv10018599m.g, Carubv10018632m.g, Carubv10018735m.g, Carubv10018758m.g, Carubv10018761m.g, Carubv10018765m.g, Carubv10018901m.g, Carubv10018970m.g, Carubv10019035m.g, Carubv10019339m.g, Carubv10019359m.g,
Carubv10019440m.g, Carubv10019485m.g, Carubv10019573m.g, Carubv10019848m.g, Carubv10019876m.g, Carubv10019907m.g, Carubv10019936m.g, Carubv10019957m.g, Carubv10019960m.g, Carubv10019973m.g, Carubv10019980m.g, Carubv10020007m.g, Carubv10020012m.g, Carubv10020097m.g, Carubv10020153m.g, Carubv10020209m.g, Carubv10020297m.g, Carubv10020362m.g, Carubv10020524m.g, Carubv10020532m.g, Carubv10020539m.g, Carubv10020546m.g, Carubv10020582m.g, Carubv10020668m.g, Carubv10020671m.g,
Carubv10020686m.g, Carubv10020834m.g, Carubv10020852m.g, Carubv10020854m.g, Carubv10020956m.g, Carubv10021035m.g, Carubv10021049m.g, Carubv10021053m.g, Carubv10021070m.g, Carubv10021074m.g, Carubv10021122m.g, Carubv10021371m.g, Carubv10021388m.g, Carubv10021515m.g, Carubv10021517m.g, Carubv10021563m.g, Carubv10021695m.g, Carubv10021729m.g, Carubv10021752m.g, Carubv10022110m.g, Carubv10022115m.g, Carubv10022353m.g, Carubv10022423m.g, Carubv10022459m.g, Carubv10022482m.g,
Carubv10022522m.g, Carubv10022532m.g, Carubv10022632m.g, Carubv10022633m.g, Carubv10022684m.g, Carubv10022685m.g, Carubv10022703m.g, Carubv10022781m.g, Carubv10022831m.g, Carubv10022902m.g, Carubv10022911m.g, Carubv10022958m.g, Carubv10023001m.g, Carubv10023012m.g, Carubv10023027m.g, Carubv10023099m.g, Carubv10023102m.g, Carubv10023172m.g, Carubv10023177m.g, Carubv10023195m.g, Carubv10023197m.g, Carubv10023207m.g, Carubv10023243m.g, Carubv10023332m.g, Carubv10023439m.g,
Carubv10023453m.g, Carubv10023487m.g, Carubv10023543m.g, Carubv10023769m.g, Carubv10023811m.g, Carubv10023902m.g, Carubv10023919m.g, Carubv10023939m.g, Carubv10023959m.g, Carubv10023985m.g, Carubv10024080m.g, Carubv10024140m.g, Carubv10024199m.g, Carubv10024207m.g, Carubv10024424m.g, Carubv10024434m.g, Carubv10024520m.g, Carubv10024628m.g, Carubv10024739m.g, Carubv10024876m.g, Carubv10025118m.g, Carubv10025169m.g, Carubv10025232m.g, Carubv10025308m.g, Carubv10025424m.g,
Carubv10025458m.g, Carubv10025521m.g, Carubv10025522m.g, Carubv10025652m.g, Carubv10025772m.g, Carubv10025778m.g, Carubv10025784m.g, Carubv10025917m.g, Carubv10026006m.g, Carubv10026035m.g, Carubv10026099m.g, Carubv10026169m.g, Carubv10026217m.g, Carubv10026268m.g, Carubv10026310m.g, Carubv10026312m.g, Carubv10026443m.g, Carubv10026478m.g, Carubv10026542m.g, Carubv10026553m.g, Carubv10026717m.g, Carubv10026754m.g, Carubv10026817m.g, Carubv10026830m.g, Carubv10026839m.g,
Carubv10026919m.g, Carubv10026922m.g, Carubv10026928m.g, Carubv10026944m.g, Carubv10026953m.g, Carubv10027038m.g, Carubv10027042m.g, Carubv10027049m.g, Carubv10027065m.g, Carubv10027096m.g, Carubv10027097m.g, Carubv10027109m.g, Carubv10027123m.g, Carubv10027138m.g, Carubv10027195m.g, Carubv10027285m.g, Carubv10027289m.g, Carubv10027290m.g, Carubv10027314m.g, Carubv10027324m.g, Carubv10027646m.g, Carubv10027652m.g, Carubv10027752m.g, Carubv10027811m.g, Carubv10028011m.g,
Carubv10028020m.g, Carubv10028031m.g, Carubv10028158m.g, Carubv10028173m.g, Carubv10028253m.g, Carubv10028283m.g, Carubv10028384m.g, Carubv10028388m.g, Carubv10028583m.g, Carubv10028590m.g

Targets with a motif in a conserved element (510):
Carubv10013496m.g, Carubv10016148m.g, Carubv10020674m.g, Carubv10015202m.g, Carubv10015270m.g, Carubv10008520m.g, Carubv10008943m.g, Carubv10020889m.g, Carubv10022650m.g, Carubv10001469m.g, Carubv10000016m.g, Carubv10008736m.g, Carubv10002945m.g, Carubv10002373m.g, Carubv10020195m.g, Carubv10025663m.g, Carubv10000299m.g, Carubv10000194m.g, Carubv10023665m.g, Carubv10010773m.g, Carubv10004810m.g, Carubv10000083m.g, Carubv10015336m.g, Carubv10009914m.g, Carubv10010712m.g,
Carubv10009737m.g, Carubv10007274m.g, Carubv10026381m.g, Carubv10009998m.g, Carubv10008114m.g, Carubv10022548m.g, Carubv10000312m.g, Carubv10000506m.g, Carubv10027069m.g, Carubv10020391m.g, Carubv10002287m.g, Carubv10010694m.g, Carubv10028496m.g, Carubv10023317m.g, Carubv10006702m.g, Carubv10022501m.g, Carubv10000313m.g, Carubv10018157m.g, Carubv10024084m.g, Carubv10026078m.g, Carubv10015149m.g, Carubv10025377m.g, Carubv10007070m.g, Carubv10009583m.g, Carubv10020447m.g,
Carubv10005424m.g, Carubv10020820m.g, Carubv10023934m.g, Carubv10023257m.g, Carubv10001934m.g, Carubv10003676m.g, Carubv10012869m.g, Carubv10000774m.g, Carubv10014589m.g, Carubv10023340m.g, Carubv10007866m.g, Carubv10026297m.g, Carubv10005751m.g, Carubv10016923m.g, Carubv10024545m.g, Carubv10001807m.g, Carubv10027016m.g, Carubv10000600m.g, Carubv10007387m.g, Carubv10007803m.g, Carubv10002757m.g, Carubv10012415m.g, Carubv10015513m.g, Carubv10022099m.g, Carubv10016927m.g,
Carubv10021981m.g, Carubv10021386m.g, Carubv10015255m.g, Carubv10023868m.g, Carubv10011347m.g, Carubv10006971m.g, Carubv10007634m.g, Carubv10018583m.g, Carubv10000189m.g, Carubv10002166m.g, Carubv10016700m.g, Carubv10005757m.g, Carubv10007663m.g, Carubv10014583m.g, Carubv10016642m.g, Carubv10008677m.g, Carubv10008363m.g, Carubv10006197m.g, Carubv10019444m.g, Carubv10022178m.g, Carubv10004971m.g, Carubv10003322m.g, Carubv10027999m.g, Carubv10003767m.g, Carubv10026853m.g,
Carubv10012278m.g, Carubv10001147m.g, Carubv10017035m.g, Carubv10027704m.g, Carubv10019962m.g, Carubv10020755m.g, Carubv10016315m.g, Carubv10010917m.g, Carubv10005709m.g, Carubv10001321m.g, Carubv10011424m.g, Carubv10003108m.g, Carubv10025840m.g, Carubv10001017m.g, Carubv10026978m.g, Carubv10025189m.g, Carubv10021483m.g, Carubv10017723m.g, Carubv10022635m.g, Carubv10026288m.g, Carubv10016008m.g, Carubv10021944m.g, Carubv10003045m.g, Carubv10010976m.g, Carubv10004425m.g,
Carubv10017447m.g, Carubv10007188m.g, Carubv10013035m.g, Carubv10020581m.g, Carubv10005165m.g, Carubv10012268m.g, Carubv10000802m.g, Carubv10015516m.g, Carubv10004614m.g, Carubv10021504m.g, Carubv10026327m.g, Carubv10018606m.g, Carubv10023812m.g, Carubv10001397m.g, Carubv10012022m.g, Carubv10027149m.g, Carubv10001994m.g, Carubv10019939m.g, Carubv10026684m.g, Carubv10027759m.g, Carubv10016999m.g, Carubv10009029m.g, Carubv10013086m.g, Carubv10005489m.g, Carubv10020403m.g,
Carubv10009520m.g, Carubv10017083m.g, Carubv10009891m.g, Carubv10007615m.g, Carubv10010374m.g, Carubv10016492m.g, Carubv10013121m.g, Carubv10000786m.g, Carubv10022617m.g, Carubv10010834m.g, Carubv10004718m.g, Carubv10008235m.g, Carubv10021327m.g, Carubv10003772m.g, Carubv10004921m.g, Carubv10014795m.g, Carubv10021047m.g, Carubv10001099m.g, Carubv10001679m.g, Carubv10015636m.g, Carubv10009126m.g, Carubv10014066m.g, Carubv10004121m.g, Carubv10017777m.g, Carubv10011691m.g,
Carubv10000155m.g, Carubv10015934m.g, Carubv10026172m.g, Carubv10009065m.g, Carubv10004092m.g, Carubv10014033m.g, Carubv10026265m.g, Carubv10011394m.g, Carubv10009726m.g, Carubv10003522m.g, Carubv10025229m.g, Carubv10017134m.g, Carubv10005881m.g, Carubv10027056m.g, Carubv10026425m.g, Carubv10004553m.g, Carubv10017279m.g, Carubv10022246m.g, Carubv10009832m.g, Carubv10018199m.g, Carubv10016434m.g, Carubv10010719m.g, Carubv10021935m.g, Carubv10018255m.g, Carubv10008086m.g,
Carubv10013257m.g, Carubv10009817m.g, Carubv10005631m.g, Carubv10009458m.g, Carubv10022154m.g, Carubv10005342m.g, Carubv10006999m.g, Carubv10023474m.g, Carubv10008376m.g, Carubv10001586m.g, Carubv10013242m.g, Carubv10007006m.g, Carubv10005353m.g, Carubv10013941m.g, Carubv10008861m.g, Carubv10012441m.g, Carubv10024165m.g, Carubv10020842m.g, Carubv10014391m.g, Carubv10007141m.g, Carubv10019659m.g, Carubv10025033m.g, Carubv10026370m.g, Carubv10006423m.g, Carubv10013994m.g,
Carubv10019656m.g, Carubv10012912m.g, Carubv10010364m.g, Carubv10001925m.g, Carubv10005923m.g, Carubv10028560m.g, Carubv10022416m.g, Carubv10012687m.g, Carubv10002441m.g, Carubv10017609m.g, Carubv10011107m.g, Carubv10002245m.g, Carubv10005370m.g, Carubv10016932m.g, Carubv10001198m.g, Carubv10010185m.g, Carubv10005507m.g, Carubv10009414m.g, Carubv10018154m.g, Carubv10011695m.g, Carubv10003875m.g, Carubv10010351m.g, Carubv10008630m.g, Carubv10020268m.g, Carubv10009786m.g,
Carubv10018117m.g, Carubv10021643m.g, Carubv10017114m.g, Carubv10009734m.g, Carubv10008181m.g, Carubv10027824m.g, Carubv10008695m.g, Carubv10015206m.g, Carubv10005922m.g, Carubv10012498m.g, Carubv10017077m.g, Carubv10025680m.g, Carubv10026221m.g, Carubv10012335m.g, Carubv10022336m.g, Carubv10012350m.g, Carubv10013395m.g, Carubv10019955m.g, Carubv10000698m.g, Carubv10010213m.g, Carubv10020120m.g, Carubv10018385m.g, Carubv10011099m.g, Carubv10024427m.g, Carubv10013174m.g,
Carubv10004527m.g, Carubv10008728m.g, Carubv10026552m.g, Carubv10025491m.g, Carubv10004640m.g, Carubv10005311m.g, Carubv10027359m.g, Carubv10022326m.g, Carubv10020679m.g, Carubv10000962m.g, Carubv10010356m.g, Carubv10001665m.g, Carubv10024331m.g, Carubv10027509m.g, Carubv10023227m.g, Carubv10013853m.g, Carubv10005667m.g, Carubv10002565m.g, Carubv10003639m.g, Carubv10005763m.g, Carubv10014584m.g, Carubv10011824m.g, Carubv10001749m.g, Carubv10027393m.g, Carubv10025856m.g,
Carubv10026682m.g, Carubv10018693m.g, Carubv10011018m.g, Carubv10009903m.g, Carubv10019002m.g, Carubv10005701m.g, Carubv10008142m.g, Carubv10013779m.g, Carubv10011483m.g, Carubv10016414m.g, Carubv10011574m.g, Carubv10003310m.g, Carubv10000314m.g, Carubv10012073m.g, Carubv10020781m.g, Carubv10028459m.g, Carubv10027156m.g, Carubv10003498m.g, Carubv10014751m.g, Carubv10019809m.g, Carubv10008468m.g, Carubv10027585m.g, Carubv10013678m.g, Carubv10004443m.g, Carubv10009410m.g,
Carubv10000849m.g, Carubv10011061m.g, Carubv10023166m.g, Carubv10026333m.g, Carubv10002528m.g, Carubv10012018m.g, Carubv10008743m.g, Carubv10018719m.g, Carubv10021016m.g, Carubv10025196m.g, Carubv10019795m.g, Carubv10017638m.g, Carubv10018823m.g, Carubv10001230m.g, Carubv10020138m.g, Carubv10027550m.g, Carubv10013754m.g, Carubv10026695m.g, Carubv10003440m.g, Carubv10026030m.g, Carubv10002403m.g, Carubv10017371m.g, Carubv10009911m.g, Carubv10027772m.g, Carubv10011762m.g,
Carubv10024388m.g, Carubv10010212m.g, Carubv10021075m.g, Carubv10001375m.g, Carubv10013956m.g, Carubv10026264m.g, Carubv10018124m.g, Carubv10014236m.g, Carubv10026101m.g, Carubv10026364m.g, Carubv10000983m.g, Carubv10008576m.g, Carubv10014664m.g, Carubv10020179m.g, Carubv10024032m.g, Carubv10009943m.g, Carubv10023940m.g, Carubv10009579m.g, Carubv10009956m.g, Carubv10013259m.g, Carubv10027099m.g, Carubv10016485m.g, Carubv10014552m.g, Carubv10020163m.g, Carubv10023556m.g,
Carubv10003335m.g, Carubv10025723m.g, Carubv10014962m.g, Carubv10023338m.g, Carubv10000429m.g, Carubv10027753m.g, Carubv10012982m.g, Carubv10022021m.g, Carubv10001899m.g, Carubv10020284m.g, Carubv10009028m.g, Carubv10003711m.g, Carubv10012910m.g, Carubv10005665m.g, Carubv10028600m.g, Carubv10012555m.g, Carubv10010322m.g, Carubv10005474m.g, Carubv10000133m.g, Carubv10022748m.g, Carubv10001487m.g, Carubv10023557m.g, Carubv10025911m.g, Carubv10027650m.g, Carubv10005098m.g,
Carubv10022393m.g, Carubv10014873m.g, Carubv10015112m.g, Carubv10023149m.g, Carubv10008628m.g, Carubv10019752m.g, Carubv10008933m.g, Carubv10017729m.g, Carubv10008756m.g, Carubv10005095m.g, Carubv10021185m.g, Carubv10000867m.g, Carubv10014321m.g, Carubv10018040m.g, Carubv10015580m.g, Carubv10026216m.g, Carubv10026806m.g, Carubv10022711m.g, Carubv10023624m.g, Carubv10010957m.g, Carubv10000336m.g, Carubv10022427m.g, Carubv10017394m.g, Carubv10028612m.g, Carubv10005838m.g,
Carubv10022963m.g, Carubv10027553m.g, Carubv10007289m.g, Carubv10020612m.g, Carubv10000915m.g, Carubv10003155m.g, Carubv10025755m.g, Carubv10017919m.g, Carubv10002234m.g, Carubv10013898m.g, Carubv10012998m.g, Carubv10006342m.g, Carubv10004207m.g, Carubv10019042m.g, Carubv10020208m.g, Carubv10023351m.g, Carubv10028053m.g, Carubv10016080m.g, Carubv10000728m.g, Carubv10008230m.g, Carubv10014051m.g, Carubv10024861m.g, Carubv10007810m.g, Carubv10013344m.g, Carubv10001024m.g,
Carubv10012831m.g, Carubv10009816m.g, Carubv10002314m.g, Carubv10004845m.g, Carubv10023582m.g, Carubv10020775m.g, Carubv10021910m.g, Carubv10022942m.g, Carubv10013625m.g, Carubv10023568m.g, Carubv10006092m.g, Carubv10016003m.g, Carubv10023908m.g, Carubv10022054m.g, Carubv10005814m.g, Carubv10023936m.g, Carubv10023145m.g, Carubv10015873m.g, Carubv10013610m.g, Carubv10005788m.g, Carubv10003727m.g, Carubv10027178m.g, Carubv10022661m.g, Carubv10027310m.g, Carubv10023068m.g,
Carubv10025902m.g, Carubv10012681m.g, Carubv10002864m.g, Carubv10022806m.g, Carubv10008371m.g, Carubv10016808m.g, Carubv10016444m.g, Carubv10008714m.g, Carubv10019790m.g, Carubv10019099m.g, Carubv10006996m.g, Carubv10013690m.g, Carubv10010862m.g, Carubv10025657m.g, Carubv10014819m.g, Carubv10017705m.g, Carubv10012971m.g, Carubv10018353m.g, Carubv10000905m.g, Carubv10014042m.g, Carubv10001174m.g, Carubv10010610m.g, Carubv10028367m.g, Carubv10000844m.g, Carubv10022225m.g,
Carubv10013402m.g, Carubv10018819m.g, Carubv10025853m.g, Carubv10015055m.g, Carubv10004189m.g, Carubv10002362m.g, Carubv10019496m.g, Carubv10008551m.g, Carubv10012292m.g, Carubv10013006m.g
